Enzyme classification > EC_2 transferases > EC_2.1 transferase transferring one-carbon group
Chara braunii, MapMan bin assignment (PLAZA 5.0)

Identifier: 50.2.1
Parent bin: Enzyme classification > EC_2 transferases

Genes assigned to this bin (8):
CBR_g39145, CBR_g3605, CBR_g8316, CBR_g32310, CBR_g39141, CBR_g40512, CBR_g19006, CBR_g3598
